L-valine biosynthesis in Sphingomonas aerophila

Class: Amino-acid biosynthesis. Proteins placed by automatic annotation (unreviewed entries).

Sub-pathway: L-valine from pyruvate
Step 1 of 4: acetolactate synthase (EC 2.2.1.6). Genes: FHS94_002340 (A0A7W9BDZ4), FHS94_002339 (A0A7W9EWF9)
  2 pyruvate + H(+) = (2S)-2-acetolactate + CO2 [RHEA:25249]
Step 2 of 4: ketol-acid reductoisomerase (NADP(+)) (EC 1.1.1.86); ketol-acid reductoisomerase [NAD(P)(+)] (EC 1.1.1.383). Genes: ilvC (FHS94_002341, A0A7W9BDZ7)
  (2R)-2,3-dihydroxy-3-methylbutanoate + NADP(+) = (2S)-2-acetolactate + NADPH + H(+) [RHEA:22068]
  (2R,3R)-2,3-dihydroxy-3-methylpentanoate + NADP(+) = (S)-2-ethyl-2-hydroxy-3-oxobutanoate + NADPH + H(+) [RHEA:13493]
Step 3 of 4: dihydroxy-acid dehydratase (EC 4.2.1.9). Genes: ilvD (FHS94_001464, A0A7W9BCQ8)
  (2R)-2,3-dihydroxy-3-methylbutanoate = 3-methyl-2-oxobutanoate + H2O [RHEA:24809]
  (2R,3R)-2,3-dihydroxy-3-methylpentanoate = (S)-3-methyl-2-oxopentanoate + H2O [RHEA:27694]
Step 4 of 4: branched-chain-amino-acid transaminase (EC 2.6.1.42). Genes: FHS94_002895 (A0A7W9BFD7)
  L-isoleucine + 2-oxoglutarate = (S)-3-methyl-2-oxopentanoate + L-glutamate [RHEA:24801]
  L-valine + 2-oxoglutarate = 3-methyl-2-oxobutanoate + L-glutamate [RHEA:24813]
  L-leucine + 2-oxoglutarate = 4-methyl-2-oxopentanoate + L-glutamate [RHEA:18321]
